Tricarboxylic acid cycle in Thermotoga neapolitana DSM 4359

Class: Carbohydrate metabolism. Proteins placed by automatic annotation (unreviewed entries).

Sub-pathway: isocitrate from oxaloacetate
Step 1 of 2: citrate synthase (unknown stereospecificity) (EC 2.3.3.16); citrate (Si)-synthase (EC 2.3.3.1). Genes: CTN_0394 (B9KC24)
  oxaloacetate + acetyl-CoA + H2O = citrate + CoA + H(+) [RHEA:16845]
